Peptidyl-diphthamide biosynthesis in Pelodiscus sinensis

Class: Protein modification. Proteins placed by automatic annotation (unreviewed entries).

Member: diphthine--ammonia ligase (EC 6.3.1.14). Genes: ENSPSIG00000007964.1 (K7FL01)
  diphthine-[translation elongation factor 2] + NH4(+) + ATP = diphthamide-[translation elongation factor 2] + AMP + diphosphate + H(+) [RHEA:19753]
Member: diphthine methyl ester synthase (EC 2.1.1.314). Genes: ENSPSIG00000009681.1 (K7FRW4)
  2-[(3S)-amino-3-carboxypropyl]-L-histidyl-[translation elongation factor 2] + 4 S-adenosyl-L-methionine = diphthine methyl ester-[translation elongation factor 2] + 4 S-adenosyl-L-homocysteine + 3 H(+) [RHEA:42652]
